Organism: Helianthus annuus
Source: MapMan bin assignment (PLAZA 5.0)

Genes assigned to this bin (3):
- HanXRQChr02g0043721
- HanXRQChr10g0278581
- HanXRQChr13g0423141

MapMan bin: Photosynthesis > photophosphorylation > ATP synthase complex > peripheral CF1 subcomplex > subunit delta
Identifier: 1.1.9.2.4
Parent bin: Photosynthesis > photophosphorylation > ATP synthase complex > peripheral CF1 subcomplex
